Organism: Phytopseudomonas flavescens. Proteins placed by automatic annotation (unreviewed entries).

Sub-pathway: GDP-L-fucose from GDP-alpha-D-mannose
Step 2 of 2: GDP-L-fucose synthase (EC 1.1.1.271). Genes: fcl (FHR27_000565, A0A7Y9XID9)
  GDP-beta-L-fucose + NADP(+) = GDP-4-dehydro-alpha-D-rhamnose + NADPH + H(+) [RHEA:18885]

Pathway: GDP-L-fucose biosynthesis via de novo pathway (nucleotide-sugar biosynthesis) in Phytopseudomonas flavescens.
